S-adenosylmethioninamine biosynthesis in Acanthamoeba castellanii str. Neff

Class: Amine and polyamine biosynthesis. Proteins placed by automatic annotation (unreviewed entries).

Sub-pathway: S-adenosylmethioninamine from S-adenosyl-L-methionine
Step 1 of 1: adenosylmethionine decarboxylase (EC 4.1.1.50). Genes: ACA1_188260 (L8GRS6)
  S-adenosyl-L-methionine + H(+) = S-adenosyl 3-(methylsulfanyl)propylamine + CO2 [RHEA:15981]
